Organism: Brassica rapa. Proteins placed by automatic annotation (unreviewed entries).

Sub-pathway: IMP from AMP
Step 1 of 1: AMP deaminase (EC 3.5.4.6). Genes: Bra005126 (M4CLN9), Bra017131 (M4DKV0), BRAPAZ1V2_A05P07890.2 (A0A8D9DJ57), BRAPAZ1V2_A04P30410.2 (A0A8D9MG08)
  AMP + H2O + H(+) = IMP + NH4(+) [RHEA:14777]

Sub-pathway: IMP from hypoxanthine
Step 1 of 1: hypoxanthine phosphoribosyltransferase (EC 2.4.2.8). Genes: Bra016120 (M4DHZ3), BRAPAZ1V2_A07P40230.2 (A0A8D9HRX5)
  IMP + diphosphate = hypoxanthine + 5-phospho-alpha-D-ribose 1-diphosphate [RHEA:17973]

Pathway: IMP biosynthesis via salvage pathway (purine metabolism) in Brassica rapa.
